L-leucine biosynthesis in Lacicoccus alkaliphilus DSM 16010

Class: Amino-acid biosynthesis. Proteins placed by automatic annotation (unreviewed entries).

Sub-pathway: L-leucine from 3-methyl-2-oxobutanoate
Step 1 of 4: 2-isopropylmalate synthase (EC 2.3.3.13). Genes: leuA (SAMN02745189_00819, A0A1M7CLM7)
  3-methyl-2-oxobutanoate + acetyl-CoA + H2O = (2S)-2-isopropylmalate + CoA + H(+) [RHEA:21524]
Step 2 of 4: 3-isopropylmalate dehydratase (EC 4.2.1.33). Genes: leuC (SAMN02745189_00817, A0A1M7CL56), leuD (SAMN02745189_00816, A0A1M7CM88)
  (2R,3S)-3-isopropylmalate = (2S)-2-isopropylmalate [RHEA:32287]
Step 3 of 4: 3-isopropylmalate dehydrogenase (EC 1.1.1.85). Genes: leuB (SAMN02745189_00818, A0A1M7CL93)
  (2R,3S)-3-isopropylmalate + NAD(+) = 4-methyl-2-oxopentanoate + CO2 + NADH [RHEA:32271]
Step 4 of 4: branched-chain-amino-acid transaminase (EC 2.6.1.42). Genes: SAMN02745189_02122 (A0A1M7IL46)
  L-valine + 2-oxoglutarate = 3-methyl-2-oxobutanoate + L-glutamate [RHEA:24813]
  L-leucine + 2-oxoglutarate = 4-methyl-2-oxopentanoate + L-glutamate [RHEA:18321]
  L-isoleucine + 2-oxoglutarate = (S)-3-methyl-2-oxopentanoate + L-glutamate [RHEA:24801]
